# NP+001101625
Organism: Rattus norvegicus (translated from human by orthology)
Identifier: NP_001101625

Regulation collected from pathway and interaction resources:
Phosphorylation at Ser903 by Plk1 [PhosphoSite, REACH, Reactome; PMID 24244223]; Aurkb [HPRD, KEA, PhosphoSite, phosphoELM; PMID 16461284]
Phosphorylation at Ser904 by Plk1 [PhosphoSite, REACH, Reactome; PMID 24244223]